Glutathione metabolism in Halorhodospira halochloris

Class: Sulfur metabolism. Proteins placed by automatic annotation (unreviewed entries).

Member: glutathione gamma-glutamate hydrolase (EC 3.4.19.13); gamma-glutamyltransferase (EC 2.3.2.2). Genes: ggt (HH1059_13520, A0A120MZX2)
  glutathione + H2O = L-cysteinylglycine + L-glutamate [RHEA:28807]
  an N-terminal (5-L-glutamyl)-[peptide] + an alpha-amino acid = 5-L-glutamyl amino acid + an N-terminal L-alpha-aminoacyl-[peptide] [RHEA:23904]
  an S-substituted glutathione + H2O = an S-substituted L-cysteinylglycine + L-glutamate [RHEA:59468]
